EMBL GEMs Poseidonocella pacifica DSM 29316: Reactions with no subsystem
Organism: Poseidonocella pacifica DSM 29316
15 reactions and 11 genes.

1. Alcohol dehydrogenase (propanol), EC 1.1.1.202
   NAD+ + 1-Propanol <=> H+ + NADH + Propanal  (cytosol)
   Genes: WP_092062180.1

2. Arsenate reductase (thioredoxin), EC 1.20.4.4
   Arsenate + Reduced thioredoxin => Arsenite + H2O + Oxidized thioredoxin  (cytosol)
   Genes: WP_092063606.1

3. 3 hydroxyacyl CoA dehydratase  3 hydroxydodecanoyl CoA
   (S)-3-Hydroxydodecanoyl-CoA <=> H2O + Trans Dodec 2 enoyl CoA  (cytosol)
   Genes: WP_092059499.1 or WP_092063854.1

4. Glutaredoxin reductase, EC 1.8.4.2
   Glutaredoxin (oxidized) + 2 Reduced glutathione => Glutaredoxin (reduced) + Oxidized glutathione  (cytosol)
   Genes: WP_092066318.1

5. SCYSSL
   2 Reduced glutathione + S-Sulfo-L-cysteine <=> L-Cysteine + Oxidized glutathione + H+ + Sulfite  (cytosol)

6. Biomass reaction
   0.000215957 10-Formyltetrahydrofolate + 0.497466 L-Alanine + 0.000215957 S-Adenosyl-L-methionine + 0.286451 L-Arginine + 0.233442 L-Asparagine + 0.233442 L-Aspartate + 52.4155 ATP + 0.00504062 Calcium + 0.00504062 Chloride + 0.000557809 CoA + 9.68419e-05 Co2+ + 0.129292 CTP + 0.000686609 Cu2+ + 0.0886878 L-Cysteine + 0.0253397 DATP + 0.0261638 DCTP + 0.0261638 DGTP + 0.0253397 DTTP + 0.000215957 FAD + 0.00650293 Fe2+ + 0.00756142 Fe3+ + 0.254849 L-Glutamine + 0.254849 L-Glutamate + 0.59329 Glycine + 0.208303 GTP + 47.0666 H2O + 0.0917461 L-Histidine + 0.281354 L-Isoleucine + 0.189029 Potassium + 0.436303 L-Leucine + 0.332324 L-Lysine + 0.148832 L-Methionine + 0.00840103 Magnesium + 0.000215957 5,10-Methylenetetrahydrofolate + 0.000669178 Mn2+ + 9.68419e-05 Menaquinol 8 + 0.00177318 NAD+ + 0.000432883 NADP+ + 0.179414 L-Phenylalanine + 0.214074 L-Proline + 0.000215957 Pyridoxal 5'-phosphate + 0.000215957 Riboflavin + 0.208977 L-Serine + 0.004201 Sulfate + 0.000215957 5,6,7,8-Tetrahydrofolate + 0.000215957 Thiamine diphosphate + 0.245675 L-Threonine + 0.0550478 L-Tryptophan + 0.133541 L-Tyrosine + 0.0968419 Undecaprenyl-diphospho-N-acetylmuramoyl-(N-acetylglucosamine)-L-ala-D-glu-meso-2,6-diaminopimeloyl-D-ala-D-ala + 0.139553 UTP + 0.409798 L-Valine + 0.000330231 Zinc => 52.2462 ADP + 52.2462 H+ + 52.242 Phosphate + 0.749462 Diphosphate  (cytosol)

7. 3 hydroxyacyl CoA dehydrogenase  acetoacetyl CoA
   Acetoacetyl-CoA + H+ + NADH <=> NAD+ + S 3 Hydroxybutyryl CoA  (cytosol)
   Genes: WP_092066550.1

8. 3 hydroxyacyl CoA dehydratase  3 hydroxybutanoyl CoA
   S 3 Hydroxybutyryl CoA <=> Crotonoyl-CoA + H2O  (cytosol)
   Genes: WP_092059499.1 or WP_092063854.1

9. IMP cyclohydrolase, EC 3.5.4.10
   5-Formamido-1-(5-phospho-D-ribosyl)imidazole-4-carboxamide => H2O + IMP  (cytosol)
   Genes: WP_092064937.1

10. Phosphoglycerate kinase
   3-Phospho-D-glyceroyl phosphate + ADP <=> 3-Phospho-D-glycerate + ATP  (cytosol)
   Genes: WP_092060801.1

11. Succinyldiaminopimelate transaminase, EC 2.6.1.17
   L-Glutamate + N-Succinyl-2-L-amino-6-oxoheptanedioate => 2-Oxoglutarate + N-Succinyl-LL-2,6-diaminoheptanedioate  (cytosol)
   Genes: WP_092061829.1

12. Xylose isomerase, EC 5.3.1.5
   D-Fructose => D-Glucose  (cytosol)
   Genes: WP_092062584.1

13. Cystathionine g lyase
   H2O + L Cystathionine => 2-Oxobutanoate + L-Cysteine + Ammonium  (cytosol)
   Genes: WP_092060733.1

14. Cystathionine b lyase
   H2O + L Cystathionine => L-Homocysteine + Ammonium + Pyruvate  (cytosol)
   Genes: WP_092060733.1

15. Cystathionine b synthase
   L-Homocysteine + L-Serine => H2O + L Cystathionine  (cytosol)

Genes: WP_092062180.1, WP_092063606.1, WP_092060733.1, WP_092059499.1, WP_092063854.1, WP_092066318.1, WP_092066550.1, WP_092064937.1, WP_092060801.1, WP_092061829.1, WP_092062584.1